Organism: Solanum tuberosum
Source: MapMan bin assignment (PLAZA 5.0)

SOS (Salt Overly Sensitive) signalling pathway (7):
- LOC102604629 (calcineurin B-like protein 7)
- LOC102597938 (CBL-interacting serine/threonine-protein kinase 24)
- LOC102588765 (fasciclin-like arabinogalactan protein 4)
- LOC102594571 (fasciclin-like arabinogalactan protein 4)
- LOC102598473 (CBL-interacting serine/threonine-protein kinase 8)
- LOC102602690 (sodium/hydrogen exchanger 8)
- LOC102598672 (calcineurin B-like protein 4)

Gibberellin-abscisic acid signalling pathways crosstalk (4):
LOC102587893, LOC102603743, LOC102604625, PGSC0003DMG400005558

MapMan bin: External stimuli response > salinity
Identifier: 26.6
Parent bin: External stimuli response
Child terms with annotated genes: External stimuli response > salinity > SOS (Salt Overly Sensitive) signalling pathway (7); External stimuli response > salinity > gibberellin-abscisic acid signalling pathways crosstalk (4)
